Pyrimidine catabolism

Organism: Drosophila melanogaster
Source: Reactome R-DME-73621; GO: pyrimidine nucleoside catabolic process (GO:0046135)

Inferred computationally, by protein orthology, from the curated human pathway; names of forms and residue numbers follow that pathway's proteins.

PMID: 10989446, 3090932

Part of: Nucleotide catabolism

Steps, following the curated links (steps without a link are placed after those that make their inputs):

Step 1: uridine + phosphate => alpha-D-ribose 1-phosphate + uracil
Equation: Pi + (d)Ura -> Ura + R1P, dRibP
Location: cytosol
Catalysed by: UPP1, UPP2, uridine phosphorylase activity (EC 2.4.2.3)
Where:
  (d)Ura = any of Ura-Rib, dU
  Ura-Rib = uridine
  dU = 2'-deoxyuridine
  Ura = uracil
  R1P, dRibP = any of R1P, dRibP
  R1P = alpha-D-ribose 1-phosphate(2-)
  dRibP = 2-deoxy-D-ribofuranose 1-phosphate(2-)
  UPP1, UPP2 = any of UPP1 dimer, UPP2 (CG6330)
  UPP1 dimer = complex of 2 Homologues of UPP1
  Homologues of UPP1 = any of UPP1 (CG17224), UPP1 (CG3788), UPP1 (CG6330)
PMID: 7488099, 19291308, 12849978
Follows, from another pathway: cytidine + H2O + H(+) => uridine + NH4(+) (in Pyrimidine salvage)

Step 2: reduction of uracil to form dihydrouracil
Equation: NADPH + Ura + H+ -> NADP+ + Hydrouracil
Location: cytosol
Catalysed by: DPYD dimer, dihydropyrimidine dehydrogenase (NADP+) activity (EC 1.3.1.2)
Where:
  Hydrouracil = 5,6-dihydrouracil
  DPYD dimer = complex of 4 Iron Sulfur Cluster, 4 FMN, 2 su(r), 4 FAD(3-)
PMID: 8083224
Followed by: step 3

Step 3: conversion of 5,6-dihydrouracil to 3-ureidopropionate
Equation: H2O + Hydrouracil -> UPROP + H+
Location: cytosol
Catalysed by: DPYS tetramer, dihydropyrimidinase activity (EC 3.5.2.2)
Where:
  UPROP = N-carbamoyl-beta-alaninate
  DPYS tetramer = complex of 4 CRMP, 4 Zn2+
PMID: 9718352
Followed by: step 4

Step 4: conversion of 3-ureidopropionate to beta-alanine
Equation: H2O + UPROP + 2 H+ -> CO2 + b-Ala + NH4+
Location: cytosol
Catalysed by: UPB1:Zn2+, beta-ureidopropionase activity (EC 3.5.1.6)
Where:
  b-Ala = beta-alanine zwitterion
  UPB1:Zn2+ = complex of pyd3, Zn2+
PMID: 15385443

Step 5: reduction of thymine to form 5,6-Dihydrothymine
Equation: NADPH + Thy + H+ -> NADP+ + Dihydrothymine
Location: cytosol
Catalysed by: DPYD dimer, dihydropyrimidine dehydrogenase (NADP+) activity (EC 1.3.1.2)
Where:
  Thy = thymine
  Dihydrothymine = 5,6-dihydrothymine
PMID: 8083224
Followed by: step 6

Step 6: conversion of 5,6-Dihydrothymine to 3-Ureidoisobutyrate
Equation: H2O + Dihydrothymine -> UIBA + H+
Location: cytosol
Catalysed by: DPYS tetramer, dihydropyrimidinase activity (EC 3.5.2.2)
Where:
  UIBA = 3-ureidoisobutyrate(1-)
PMID: 9718352
Followed by: step 7

Step 7: conversion of 3-Ureidoiosbutyrate to 3-Aminoisobutyrate
Equation: UIBA + H2O + 2 H+ -> CO2 + 3AIB + NH4+
Location: cytosol
Catalysed by: UPB1:Zn2+, beta-ureidopropionase activity (EC 3.5.1.6)
Where:
  3AIB = (R)-3-aminoisobutyric acid zwitterion
PMID: 10989446, 15385443

Step 8: UMP + H2O => uridine + phosphate
Equation: H2O + CMP, TMP, UMP -> Cyt-Rib, Thy-dRib, Ura-Rib + Pi
Location: extracellular region
Catalysed by: NT5E:Zn2+ dimer [plasma membrane], 5'-nucleotidase activity (EC 3.1.3.5)
Where:
  CMP, TMP, UMP = any of CMP, TMP, UMP
  CMP = cytidine 5'-monophosphate(2-)
  TMP = dTMP(2-)
  UMP = uridine 5'-monophosphate(2-)
  Cyt-Rib, Thy-dRib, Ura-Rib = any of Cyt-Rib, Thy-dRib, Ura-Rib
  Cyt-Rib = cytidine
  Thy-dRib = thymidine
  NT5E:Zn2+ dimer = complex of 2 NT5E-2, 2 Zn2+
PMID: 2129526, 16377327, 2826576

Step 9: UMP + H2O => uridine + phosphate
Equation: H2O + (d)CMP, TMP, (d)UMP -> Pi + (d)C, T, (d)U
Location: cytosol
Catalysed by: NT5C3 holoenzyme, 5'-nucleotidase activity (EC 3.1.3.5)
Where:
  (d)CMP, TMP, (d)UMP = any of CMP, dCMP, TMP, UMP, dUMP
  dCMP = 2'-deoxycytosine 5'-monophosphate(2-)
  (d)C, T, (d)U = any of Cyt-Rib, dC, Thy-dRib, Ura-Rib, dU
  dC = 2'-deoxycytidine
  NT5C3 holoenzyme = complex of Mg2+, NT5C3-4 (cN-IIIB)
PMID: 9428647, 12580951, 11795870, 11369620

Participating genes (8): CG17224, CG3788, CG6330, CRMP, NT5E-2, cN-IIIB, pyd3, su(r)